EIF5A hypusination in Thermococcus sibiricus MM 739

Class: Protein modification. Proteins placed by automatic annotation (unreviewed entries).

Member: deoxyhypusine synthase (EC 2.5.1.46). Genes: dys (TSIB_0958, C6A321)
  [eIF5A protein]-L-lysine + spermidine = [eIF5A protein]-deoxyhypusine + propane-1,3-diamine [RHEA:33299]
